Fatty acid and lipid metabolism

Organism: Prunus avium
Source: Plant Reactome R-PAV-3906998; GO: lipid metabolic process (GO:0006629)

Inferred computationally, by protein orthology, from the curated rice pathway; names of forms and residue numbers follow that pathway's proteins.

Part of: Metabolism and regulation
Child pathways:
- Choline biosynthesis I (followed by: Choline biosynthesis III)
- Choline biosynthesis III
- Acyl-CoA synthetase pathway
- Cholesterol biosynthesis I
- Cholesterol biosynthesis II (via 24,25-dihydrolanosterol)
- Cholesterol biosynthesis III (via desmosterol)
- Glycolipid desaturation
- Lipid-A-precursor biosynthesis
- Cardiolipin biosynthesis
- Phospholipid biosynthesis I
- Sphingolipid metabolism

Members (sub-pathways included) (53): CK1, CLS, DES-1-LIKE, DPL1, GPAT9, GPDHP, HYD1, LACS8, LOC110745286, LOC110750406, LOC110752735, LOC110754865, LOC110757130, LOC110759947, LOC110761565, LOC110763023, LOC110764379, LOC110764541, LOC110767087, LOC110773473, LPAT2, LPAT5, Pav_co4019207.1_g010.1.mk, Pav_co4037595.1_g010.1.mk, Pav_sc0000052.1_g340.1.mk, Pav_sc0000052.1_g350.1.mk, Pav_sc0000103.1_g660.1.mk, Pav_sc0000195.1_g940.1.mk, Pav_sc0000220.1_g1580.1.mk, Pav_sc0000358.1_g1080.1.mk, Pav_sc0000557.1_g1030.1.mk, Pav_sc0000557.1_g1050.1.mk, Pav_sc0000567.1_g260.1.mk, Pav_sc0000588.1_g430.1.mk, Pav_sc0000638.1_g530.1.mk, Pav_sc0000704.1_g580.1.mk, Pav_sc0000789.1_g330.1.mk, Pav_sc0000813.1_g130.1.mk, Pav_sc0000852.1_g510.1.mk, Pav_sc0000890.1_g1540.1.mk, Pav_sc0001102.1_g340.1.mk, Pav_sc0001181.1_g500.1.mk, Pav_sc0001323.1_g1110.1.mk, Pav_sc0001518.1_g810.1.mk, Pav_sc0001518.1_g830.1.mk, Pav_sc0001543.1_g020.1.mk, Pav_sc0001925.1_g080.1.mk, Pav_sc0001974.1_g080.1.mk, Pav_sc0002011.1_g010.1.mk, Pav_sc0002125.1_g080.1.mk, Pav_sc0004913.1_g150.1.mk, Pav_sc0007796.1_g180.1.mk, SPHK1